FAD biosynthesis in Kangiella sediminilitoris

Class: Cofactor biosynthesis. Proteins placed by automatic annotation (unreviewed entries).

Sub-pathway: FAD from FMN
Step 1 of 1: FAD synthase (EC 2.7.7.2); riboflavin kinase (EC 2.7.1.26). Genes: KS2013_1389 (A0A1B3BBC6)
  FMN + ATP + H(+) = FAD + diphosphate [RHEA:17237]
  riboflavin + ATP = FMN + ADP + H(+) [RHEA:14357]
